spermidine hydroxycinnamic acid conjugates biosynthesis

Organism: Glycine max
Source: SoyCyc table of 20230103 (computationally predicted pathway/genome database)

Identifier: PWY-6442
Synonyms: spermidine phenylpropanoid conjugates biosynthesis; polyamine conjugates biosynthesis
Pathway class: Nitrogen-Containing Secondary Compound Biosynthesis
Evidence in the reference record: experimental
References: PMID 19077165, 19762055

Summary (from the reference record of this pathway):
Polyamine hydroxycinnamic acid conjugates (polyamine phenylpropanoid conjugates) belong to the larger group of hydroxycinnamic acid amides. Polyamine conjugates have been identified in flowers of many plant species. Their exact role has not been proved. They may offer pollen grains protection against environmental stresses such as UV irradiation as well as pathogen attack. The accumulation of polyamine conjugates in pollen has also been associated with fertility. Dihydroxyferuloyl-sinapoyl spermidine is the predominant polyamine conjugate found in Arabidopsis flowers buds [PMID 19077165]. The biosynthetic pathway leading to this spermidine conjugate has only been proposed recently. Biochemical and genetic data demonstrated the involvement of a spermidine hydroxycinnamoyl transferase (SHT), an O-methyltransferase (TSM1), and a cytochrome P450 monooxygenase (CYP98A8). Similar gene expression profiles were found for SHT, TSM1 and CYP98A8.

Reactions in order:
1. 3 (E)-4-coumaroyl-CoA + spermidine => 3 H+ + tricoumaroyl spermidine + 3 coenzyme A (EC 2.3.1.M34; RXN-11257)
   enzyme: spermidine:4-coumaroyl-CoA N-acyltransferase, encoded by Glyma.16G039500, Glyma.04G040300, Glyma.04G058100, Glyma.04G040400, Glyma.04G040500, Glyma.04G039900, Glyma.17G061100, Glyma.17G061000, Glyma.06G041300
2. tricoumaroyl spermidine + 3 reduced two electron carrier + 3 dioxygen => tricaffeoyl spermidine + 3 oxidized electron carrier + 3 H2O (EC 1.14.99; RXN-11260)
   no enzyme is linked to this step in the database
3. 3 (E)-caffeoyl-CoA + spermidine => 3 H+ + 3 coenzyme A + tricaffeoyl spermidine (EC 2.3.1.M34; RXN-11258)
   enzyme: spermidine:caffeoyl-CoA N-acyltransferase, encoded by Glyma.16G039500, Glyma.04G040300, Glyma.04G058100, Glyma.04G040400, Glyma.04G040500, Glyma.04G039900, Glyma.17G061100, Glyma.17G061000, Glyma.06G041300
4. 3 S-adenosyl-L-methionine + tricaffeoyl spermidine => 3 H+ + triferuloyl spermidine + 3 S-adenosyl-L-homocysteine (EC 2.1.1; RXN-11261)
   no enzyme is linked to this step in the database
   follows step 2
5. 3 feruloyl-CoA + spermidine => 3 H+ + 3 coenzyme A + triferuloyl spermidine (EC 2.3.1.M34; RXN-11259)
   enzyme: spermidine:feruloyl-CoA N-acyltransferase, encoded by Glyma.16G039500, Glyma.04G040300, Glyma.04G058100, Glyma.04G040400, Glyma.04G040500, Glyma.04G039900, Glyma.17G061100, Glyma.17G061000, Glyma.06G041300
6. triferuloyl spermidine + 3 dioxygen + 3 reduced two electron carrier => trihydroxyferuloyl spermidine + 3 H2O + 3 oxidized electron carrier (EC 1.14.99; RXN-11262)
   no enzyme is linked to this step in the database
   follows step 4
7. S-adenosyl-L-methionine + trihydroxyferuloyl spermidine => H+ + dihydroxyferuloyl-sinapoyl spermidine + S-adenosyl-L-homocysteine (EC 2.1.1; RXN-11263)
   no enzyme is linked to this step in the database

Genes (9): Glyma.16G039500, Glyma.04G040300, Glyma.04G058100, Glyma.04G040400, Glyma.04G040500, Glyma.04G039900, Glyma.17G061100, Glyma.17G061000, Glyma.06G041300
